(R)-pantothenate biosynthesis in Spirochaeta lutea

Class: Cofactor biosynthesis. Proteins placed by automatic annotation (unreviewed entries).

Sub-pathway: beta-alanine from L-aspartate
Step 1 of 1: aspartate 1-decarboxylase (EC 4.1.1.11). Genes: panD (DC28_03800, A0A098QZW2)
  L-aspartate + H(+) = beta-alanine + CO2 [RHEA:19497]
